Pyridoxal 5'-phosphate biosynthesis in Cytobacillus depressus

Class: Cofactor biosynthesis. Proteins placed by automatic annotation (unreviewed entries).

Member: pyridoxal 5'-phosphate synthase (glutamine hydrolyzing) (EC 4.3.3.6). Genes: pdxS (F7731_14810, A0A6L3V534)
  aldehydo-D-ribose 5-phosphate + D-glyceraldehyde 3-phosphate + L-glutamine = pyridoxal 5'-phosphate + L-glutamate + phosphate + 3 H2O + H(+) [RHEA:31507]
Member: pyridoxal 5'-phosphate synthase (glutamine hydrolyzing) (EC 4.3.3.6); glutaminase (EC 3.5.1.2). Genes: pdxT (F7731_25990, A0A6L3UZ87), pdxT (F7731_14815, A0A6L3V3H1)
  aldehydo-D-ribose 5-phosphate + D-glyceraldehyde 3-phosphate + L-glutamine = pyridoxal 5'-phosphate + L-glutamate + phosphate + 3 H2O + H(+) [RHEA:31507]
  L-glutamine + H2O = L-glutamate + NH4(+) [RHEA:15889]
